4-aminobutanoate degradation IV

Organism: Ostreococcus lucimarinus
Source: OlucimarinusCyc enzyme list, placed on PMN pathways by enzyme name (computationally predicted pathway/genome database)

Reaction steps:
1. 4-aminobutanoate + pyruvate => succinate semialdehyde + L-alanine (EC 2.6.1.96; RXN-6902)
   no enzyme is linked to this step in the database
2. succinate semialdehyde + H2O + NAD+ => succinate + NADH + 2 H+ (EC 1.2.1.24; SUCCINATE-SEMIALDEHYDE-DEHYDROGENASE-RXN)
   enzyme: succinate-semialdehyde dehydrogenase, encoded by E_GWEUK.8.169.1
   enzyme: succinate semialdehyde dehydrogenase (NAD+), encoded by E_GWEUK.7.214.1

Genes (2): E_GWEUK.8.169.1, E_GWEUK.7.214.1

Identifier: PWY-6473
Synonyms: GABA metabolism during fruit ripening; 4-aminobutyrate degradation IV; 4-aminobutanoic acid degradation IV
Pathway class: 4-Aminobutanoate Degradation
Evidence in the reference record: computational

Summary (from the reference record of this pathway):
General background: 4-aminobutyrate (syn. γ-aminobutyrate - GABA), a non-protein amino acid represents an important component of the free amino acid pool in plants [PMID 10529826]. It has been demonstrated that GABA is involved in many physiological incidents in plants such as stress protection, contribution to C:N balance, regulation of cytosolic pH, defense against pathogens, and a role of osmoregulation in the cell (for comprehensive review see [PMID 15003233]. In addition a new role has been attributed to GABA, the role of a signaling compound involved in plant glutamate regulation [PMID 14624837] [PMID 15003233]. About the pathway: The degradation of γ:-aminobutyrate (also referred to as GABA shunt) comprises basically three enzymatic steps, a decarboyxlation step from glutamate (compare L-glutamate degradation IV), a transamination step that converts GABA into succinic semialdehyde followed by a dehydrogenase that forms succinate. Succinate than may enter the TCA cycle II (plants and fungi) which is a central component of carbohydrate metabolism. The following enzyme, succinic semialdehyde dehydrogenase (SSADH) can catalyze the turnover of the semialdehyde to succinate either using NAD or NADP as cofactors. So far only the NAD-dependent succinic semialdehyde dehydrogenase has been identified and characterized in <Arabidopsis thaliana [PMID 12740438] [PMID 10517851]. Arabiodpsis mutants deficient in SSADH are characterized by the accumulation of reactive oxygen intermediates (ROI) that causes necrotic lesions and dwarfism. Moreover these plants accumulate γ-hydroxybutyrate a side product which may be the reason for observed aberrant phenotypes indicating a possible relationship between GABA shunt and the occurrence of ROI [PMID 15642352]. About This Pathway 4-aminobutanoate is a neurotransmitter inhibitor and is known to lower the blood pressure in humans [PMID 12627188]. The foods containing 4-aminobutanoate or GABA receives a lot of attention due to their known human health benefits. Wheat germ, wine and chocolate are some of the food products containing 4-aminobutanoate. Several plants synthesize GABA under stress conditions such as anaerobic conditions, low pH, low or high temperatures, darkness, and mechanical manipulation. GABA in plants provides protection against oxidative stress, and is also involved in pollen growth and development. Solanum lycopersicum plants have relatively higher levels of GABA [PMID 17955994], the molecular mechanism underlying GABA accumulation and catabolism is only now being revealed with several enzymes in this pathways being cloned and characterized [PMID 18713763]. It is currently assumed that the main GABA transaminase in plants utilizes pyruvate rather than 2-ketoglutarate. In Arabidopsis thaliana, only the AT3G22200-LER gene, which encodes a pyruvate-dependent transminase (GABA-TP), have been isolated. In an in vitro study, recombinant Arabidopsis GABA-TP used pyruvate and glyoxylate but not 2;-ketoglutarate as an amine acceptor. The GABA contents in flowers of an Arabidopsis GABA-TP-disrupted mutant were 100-fold higher than those measured in wild-type plants [PMID 12859897]. Transaminase activity has also been studied in soybean seeds, rice roots, tobacco leaves, radish mature leaves, tomato leaves and potato tubers, and in all of these cases, pyruvate-dependent activities were 1.2-19 times higher than 2-ketoglutarate-dependent activities [PMID 16658005, 16663565]. The dehydrogenases studied from plants so far appear to prefer NAD [PMID 18713763].
